Organism: Phyllostachys edulis
Source: MapMan bin assignment (PLAZA 5.0)

Genes assigned to this bin (23):
PH02Gene23434, PH02Gene25740, PH02Gene15244, PH02Gene28205, PH02Gene44778, PH02Gene24303, PH02Gene30240, PH02Gene01090, PH02Gene04873, PH02Gene34665, PH02Gene29348, PH02Gene30710, PH02Gene13061, PH02Gene36817, PH02Gene15403, PH02Gene11899, PH02Gene03966, PH02Gene29822, PH02Gene02118, PH02Gene08688, PH02Gene07182, PH02Gene07424, PH02Gene25036

MapMan bin: Cytoskeleton organisation > microfilament network > actin polymerisation > formin actin filament elongation factor activities > group-I formin
Identifier: 20.2.2.6.1
Parent bin: Cytoskeleton organisation > microfilament network > actin polymerisation > formin actin filament elongation factor activities
